D-tagatose 6-phosphate degradation in Lihuaxuella thermophila

Class: Carbohydrate metabolism. Proteins placed by automatic annotation (unreviewed entries).

Sub-pathway: D-glyceraldehyde 3-phosphate and glycerone phosphate from D-tagatose 6-phosphate
Step 1 of 2: tagatose-6-phosphate kinase (EC 2.7.1.144). Genes: SAMN05444955_1043 (A0A1H8CLX3), SAMN05444955_12119 (A0A1H8J4M9)
  D-tagatofuranose 6-phosphate + ATP = D-tagatofuranose 1,6-bisphosphate + ADP + H(+) [RHEA:12420]
